Selenocysteinyl-tRNA(Sec) biosynthesis in Bambusicola thoracicus

Class: Aminoacyl-tRNA biosynthesis. Proteins placed by automatic annotation (unreviewed entries).

Sub-pathway: selenocysteinyl-tRNA(Sec) from L-seryl-tRNA(Sec) (archaeal/eukaryal route)
Step 2 of 2: O-phospho-L-seryl-tRNA(Sec):L-selenocysteinyl-tRNA synthase (EC 2.9.1.2). Genes: CIB84_010925 (A0A2P4SMH7)
  O-phospho-L-seryl-tRNA(Sec) + selenophosphate + H2O = L-selenocysteinyl-tRNA(Sec) + 2 phosphate [RHEA:25041]
